LPS core biosynthesis in Thioalkalivibrio nitratireducens DSM 14787

Class: Bacterial outer membrane biogenesis. Proteins placed by automatic annotation (unreviewed entries).

Member: D-glycero-beta-D-manno-heptose-7-phosphate kinase (EC 2.7.1.167); D-glycero-beta-D-manno-heptose 1-phosphate adenylyltransferase (EC 2.7.7.70). Genes: hldE [H] (TVNIR_2697, L0DZ60)
  D-glycero-beta-D-manno-heptose 7-phosphate + ATP = D-glycero-beta-D-manno-heptose 1,7-bisphosphate + ADP + H(+) [RHEA:27473]
  D-glycero-beta-D-manno-heptose 1-phosphate + ATP + H(+) = ADP-D-glycero-beta-D-manno-heptose + diphosphate [RHEA:27465]
Member: lipid IVA 3-deoxy-D-manno-octulosonic acid transferase (EC 2.4.99.12). Genes: waaA [H] (TVNIR_2701, L0E117)
  lipid IVA (E. coli) + CMP-3-deoxy-beta-D-manno-octulosonate = alpha-Kdo-(2->6)-lipid IVA (E. coli) + CMP + H(+) [RHEA:28066]
Member: 3-deoxy-D-manno-octulosonic acid kinase (EC 2.7.1.166). Genes: kdkA [H] (TVNIR_2695, L0E111)
  an alpha-Kdo-(2->6)-lipid IVA + ATP = a 4-O-phospho-alpha-Kdo-(2->6)-lipid IVA + ADP + H(+) [RHEA:74271]
